MapMan bin: Chromatin organisation > post-translational histone modification > histone lysine methylation > JmjC group histone demethylase activities > histone demethylase (PKDM11)
Species: Tarenaya hassleriana
Database: MapMan bin assignment (PLAZA 5.0)
Identifier: 12.3.3.8.7
Parent bin: Chromatin organisation > post-translational histone modification > histone lysine methylation > JmjC group histone demethylase activities

Genes assigned to this bin (1):
- THA.LOC104821484
